Tricarboxylic acid cycle in Nesidiocoris tenuis

Class: Carbohydrate metabolism. Proteins placed by automatic annotation (unreviewed entries).

Sub-pathway: succinate from succinyl-CoA (ligase route)
Step 1 of 1: succinate--CoA ligase (ADP-forming) (EC 6.2.1.5); succinate--CoA ligase (GDP-forming) (EC 6.2.1.4). Genes: NTEN_LOCUS23004 (A0A6H5HLW5)
  succinate + ATP + CoA = succinyl-CoA + ADP + phosphate [RHEA:17661]
  GTP + succinate + CoA = succinyl-CoA + GDP + phosphate [RHEA:22120]
Step 1 of 1: succinate--CoA ligase (GDP-forming) (EC 6.2.1.4). Genes: NTEN_LOCUS7391 (A0A6H5GDP1)
  GTP + succinate + CoA = succinyl-CoA + GDP + phosphate [RHEA:22120]

Sub-pathway: fumarate from succinate (eukaryal route)
Step 1 of 1: succinate dehydrogenase (EC 1.3.5.1). Genes: NTEN_LOCUS4418 (A0A6H5G8M7), NTEN_LOCUS12799 (A0A6H5GUQ3), NTEN_LOCUS16273 (A0A6H5HD45)
  a quinone + succinate = fumarate + a quinol [RHEA:40523]

Not placed at a step:
Other members. Genes: NTEN_LOCUS5736 (A0A6H5GCI0), NTEN_LOCUS12838 (A0A6H5GX57), NTEN_LOCUS13486 (A0A6H5H3H8)
